A KEGG organism pathway
Organism: Halobacteroides halobius (Prokaryotes > Bacteria > Clostridia > Halobacteroides)
Projected from a reference pathway through KEGG orthologs, so not all of it need apply to this organism.
Only part of this genome's gene assignments is listed here.

Reactions
- L-Glutamate <=> Ammonia + 2-Oxoglutarate. L-Glutamate + NADP+ + H2O <=> 2-Oxoglutarate + Ammonia + NADPH + H+ (R00248, EC 1.4.1.13). Catalysed by glutamate synthase (NADPH) large chain: Halha_1493; glutamate synthase (NADPH) small chain: Halha_0550, Halha_1063, Halha_1492.
- L-Glutamine + 2-Oxoglutarate => L-Glutamate. 2 L-Glutamate + NADP+ <=> L-Glutamine + 2-Oxoglutarate + NADPH + H+ (R00114, EC 1.4.1.13). Catalysed by glutamate synthase (NADPH) large chain: Halha_1493; glutamate synthase (NADPH) small chain: Halha_0550, Halha_1063, Halha_1492.
- L-Glutamate => L-Glutamine. ATP + L-Glutamate + Ammonia <=> ADP + Orthophosphate + L-Glutamine (R00253, EC 6.3.1.2). Catalysed by glutamine synthetase: Halha_2496.
- L-Glutamine => Ammonia + L-Glutamate. L-Glutamine + H2O <=> L-Glutamate + Ammonia (R00256, EC 6.3.5.5). Catalysed by carbamoyl-phosphate synthase large subunit: Halha_0767, Halha_0917, Halha_2244; carbamoyl-phosphate synthase small subunit: Halha_0766, Halha_0916.
- L-Glutamine => Carbamoyl phosphate. 2 ATP + L-Glutamine + HCO3- + H2O <=> 2 ADP + Orthophosphate + L-Glutamate + Carbamoyl phosphate (R00575, EC 6.3.5.5). Catalysed by carbamoyl-phosphate synthase large subunit: Halha_0767, Halha_0917, Halha_2244; carbamoyl-phosphate synthase small subunit: Halha_0766, Halha_0916.
- L-Glutamine => D-Glucosamine 6-phosphate. L-Glutamine + D-Fructose 6-phosphate <=> L-Glutamate + D-Glucosamine 6-phosphate (R00768, EC 2.6.1.16). Catalysed by glutamine---fructose-6-phosphate transaminase (isomerizing): Halha_0282.
- L-Glutamine => 5-Phosphoribosylamine. 5-Phosphoribosylamine + Diphosphate + L-Glutamate <=> L-Glutamine + 5-Phospho-alpha-D-ribose 1-diphosphate + H2O (R01072, EC 2.4.2.14). Catalysed by amidophosphoribosyltransferase: Halha_2585.
- L-Aspartate <=> Oxaloacetate. L-Aspartate + 2-Oxoglutarate <=> Oxaloacetate + L-Glutamate (R00355, EC 2.6.1.1). Catalysed by aspartate aminotransferase: Halha_0382.
- L-Aspartate => Oxaloacetate. L-Aspartate + H2O + Oxygen <=> Oxaloacetate + Ammonia + Hydrogen peroxide (R00357, EC 1.4.3.16). Catalysed by L-aspartate oxidase: Halha_1151.
- L-Aspartate => L-Alanine. L-Aspartate <=> L-Alanine + CO2 (R00397, EC 4.1.1.12). Catalysed by aspartate 4-decarboxylase: Halha_1158.
- L-Asparagine => L-Aspartate. L-Asparagine + H2O <=> L-Aspartate + Ammonia (R00485, EC 3.5.1.1). Catalysed by L-asparaginase: Halha_1371.
- L-Aspartate <=> L-Asparagine. ATP + L-Aspartate + L-Glutamine + H2O <=> AMP + Diphosphate + L-Asparagine + L-Glutamate (R00578, EC 6.3.5.4). Catalysed by asparagine synthase (glutamine-hydrolysing): Halha_0810.
- L-Aspartate => N6-(1,2-Dicarboxyethyl)-AMP. GTP + IMP + L-Aspartate <=> GDP + Orthophosphate + N6-(1,2-Dicarboxyethyl)-AMP (R01135, EC 6.3.4.4). Catalysed by adenylosuccinate synthase: Halha_2595.
- N6-(1,2-Dicarboxyethyl)-AMP => Fumarate. N6-(1,2-Dicarboxyethyl)-AMP <=> Fumarate + AMP (R01083, EC 4.3.2.2). Catalysed by adenylosuccinate lyase: Halha_2587, Halha_2596.
- L-Aspartate => N-Carbamoyl-L-aspartate. Carbamoyl phosphate + L-Aspartate <=> Orthophosphate + N-Carbamoyl-L-aspartate (R01397, EC 2.1.3.2). Catalysed by aspartate carbamoyltransferase catalytic subunit: Halha_0913.
- L-Aspartate => N-(L-Arginino)succinate. ATP + L-Citrulline + L-Aspartate <=> AMP + Diphosphate + N-(L-Arginino)succinate (R01954, EC 6.3.4.5). Catalysed by argininosuccinate synthase: Halha_1627.
- N-(L-Arginino)succinate => Fumarate. N-(L-Arginino)succinate <=> Fumarate + L-Arginine (R01086, EC 4.3.2.1). Catalysed by argininosuccinate lyase: Halha_1625.

This pathway is Alanine, aspartate and glutamate metabolism - Halobacteroides halobius.
KEGG pathway hhl00250
Class: Metabolism > Amino acid metabolism
